LPS core biosynthesis in Phytopseudomonas argentinensis

Class: Bacterial outer membrane biogenesis. Proteins placed by automatic annotation (unreviewed entries).

Member: D-glycero-beta-D-manno-heptose-7-phosphate kinase (EC 2.7.1.167); D-glycero-beta-D-manno-heptose 1-phosphate adenylyltransferase (EC 2.7.7.70). Genes: hldE (SAMN05216602_1686, A0A1I3IFK0)
  D-glycero-beta-D-manno-heptose 7-phosphate + ATP = D-glycero-beta-D-manno-heptose 1,7-bisphosphate + ADP + H(+) [RHEA:27473]
  D-glycero-beta-D-manno-heptose 1-phosphate + ATP + H(+) = ADP-D-glycero-beta-D-manno-heptose + diphosphate [RHEA:27465]
Member: lipid IVA 3-deoxy-D-manno-octulosonic acid transferase (EC 2.4.99.12). Genes: SAMN05216602_1680 (A0A1I3IF74)
  lipid IVA (E. coli) + CMP-3-deoxy-beta-D-manno-octulosonate = alpha-Kdo-(2->6)-lipid IVA (E. coli) + CMP + H(+) [RHEA:28066]
Other members. Genes: SAMN05216602_1701 (A0A1I3IG59)
